Akip1
Organism: Mus musculus (translated from human by orthology)
Evidence: text mining, prediction, high-throughput screens or automatic expansion of pathway diagrams; not curated as such by hand
Identifier: Q9JJR5
Protein name: A-kinase-interacting protein 1

Text-mined or predicted regulation:
1. Nkx2-8 (Homeobox protein Nkx-2.8) induces transcription of Akip1 [ExTRI; PMID 23604637]
2. Rela (Transcription factor p65) induces transcription of Akip1 [ExTRI; PMID 23604637]
3. Transcription factors without a cited paper, each regulates transcription of Akip1: Ctcf, Ets1, Tfap2c [PAZAR, DoRothEA confidence D]